Organism: Drosophila melanogaster

Inferred computationally, by protein orthology, from the curated human pathway; names of forms and residue numbers follow that pathway's proteins.

Steps, following the curated links (steps without a link are placed after those that make their inputs):

Step 1. Binding of PIK3 regulatory alpha subunit to GRB2:GAB1
Reaction: Pi3K21B(1-724) + GRB2:GAB1 -> GRB2:GAB1:PIK3R1
Compartment: cytosol
Where:
  GRB2:GAB1 = complex of dos, drk(1-217)
  GRB2:GAB1:PIK3R1 = complex of Pi3K21B(1-724), GRB2:GAB1
References, PMID: 11606067
Follows, from another pathway: Binding of GRB2 to GAB1
Next: step 2, step 3
Leads on, in another pathway, to: Activated FGFR4:p-FRS2:p-PPTN11 binds GRB2:GAB1:PI3KR1; Activated FGFR4:p-FRS2 binds GRB2:GAB1:PIK3R1; Activated FGFR3:p-FRS2:p-PPTN11 binds GRB2:GAB1:PI3KR1; Activated FGFR3:p-FRS2 binds GRB2:GAB1:PIK3R1; Activated FGFR2:p-FRS2:p-PPTN11 binds GRB2:GAB1:PI3KR1; Activated FGFR2:p-FRS2 binds GRB2:GAB1:PIK3R1

Step 2. Activated FGFR1:p-FRS2 binds GRB2:GAB1:PIK3R1
Reaction: Activated FGFR1:p-FRS2 [plasma membrane] + GRB2:GAB1:PIK3R1 [cytosol] -> Activated FGFR1:p-FRS2:GRB2:GAB1:PIK3R1 [plasma membrane]
Where:
  Activated FGFR1:p-FRS2 = complex of Activated FGFR1, phospho-Dmel\CG13398(1-508) {O4'-phospho-L-tyrosine at 436, O4'-phospho-L-tyrosine at 196, O4'-phospho-L-tyrosine at 306, O4'-phospho-L-tyrosine at 349, O4'-phospho-L-tyrosine at 392, O4'-phospho-L-tyrosine at 471}
  Activated FGFR1 = any of Activated FGFR1b homodimer, Activated FGFR1c homodimer, Activated FGFR1c bound to FGF23:Klotho
  Activated FGFR1b homodimer = complex of p-8Y-FGFR1b dimer, 2 bnl(18-239), HS
  p-8Y-FGFR1b dimer = complex of 2 p-8Y-FGFR1b (btl)
  p-8Y-FGFR1b (btl): with O4'-phospho-L-tyrosine at 463, O4'-phospho-L-tyrosine at 583, O4'-phospho-L-tyrosine at 585, O4'-phospho-L-tyrosine at 653, O4'-phospho-L-tyrosine at 654, O4'-phospho-L-tyrosine at 730, O4'-phospho-L-tyrosine at 766, O4'-phospho-L-tyrosine at 776
  HS = heparan sulfate
  Activated FGFR1c homodimer = complex of 2 bnl(31-206), 2 p-8Y-FGFR1c (btl), HS
  p-8Y-FGFR1c (btl): with O4'-phospho-L-tyrosine at 463, O4'-phospho-L-tyrosine at 583, O4'-phospho-L-tyrosine at 585, O4'-phospho-L-tyrosine at 653, O4'-phospho-L-tyrosine at 654, O4'-phospho-L-tyrosine at 730, O4'-phospho-L-tyrosine at 766, O4'-phospho-L-tyrosine at 776
  Activated FGFR1c bound to FGF23:Klotho = complex of 2 p-8Y-FGFR1c (btl), 2 Klotho bound to FGF23, HS
  Klotho bound to FGF23 = complex of Klotho homodimer, bnl(25-251)
  Klotho homodimer = complex of 2 Klotho
  Klotho = any of Membrane-bound Klotho homodimer, Secreted Klotho homodimer
  Membrane-bound Klotho homodimer = complex of 2 KL-1 (CG9701)
  Secreted Klotho homodimer = complex of 2 KL-2 (CG9701)
  Activated FGFR1:p-FRS2:GRB2:GAB1:PIK3R1 = complex of Activated FGFR1:p-FRS2, GRB2:GAB1:PIK3R1
References, PMID: 11353842, 9182757, 14534538, 9632781
Follows, from another pathway: Activated FGFR1 phosphorylates FRS2

Step 3. Activated FGFR1:p-FRS2:p-PPTN11 binds GRB2:GAB1:PI3KR1
Reaction: Activated FGFR1:p-FRS2:p-PTPN11 [plasma membrane] + GRB2:GAB1:PIK3R1 [cytosol] -> Activated FGFR:p-FRS2:p-PTPN11:GRB2:GAB1:PIK3R1 [plasma membrane]
Where:
  Activated FGFR1:p-FRS2:p-PTPN11 = complex of Activated FGFR1:p-FRS2, Ghost homologue of p-Y542,Y580-PTPN11
  Activated FGFR:p-FRS2:p-PTPN11:GRB2:GAB1:PIK3R1 = complex of Activated FGFR1:p-FRS2:p-PTPN11, GRB2:GAB1:PIK3R1
References, PMID: 9045692, 11353842, 9299490, 9632781

Step 4. FGFR1-associated PI3K phosphorylates PIP2 to PIP3
Reaction: ATP [cytosol] + PIP2 [plasma membrane] -> ADP [cytosol] + PIP3 [plasma membrane]
Catalysed by: Activated FGFR1:p-FRS2:GRB2:GAB1:PI3K [plasma membrane], 1-phosphatidylinositol-4,5-bisphosphate 3-kinase activity (EC 2.7.1.153)
Where:
  PIP2 = 1-phosphatidyl-1D-myo-inositol 4,5-bisphosphate(5-)
  PIP3 = 1-phosphatidyl-1D-myo-inositol 3,4,5-trisphosphate(7-)
  Activated FGFR1:p-FRS2:GRB2:GAB1:PI3K = complex of Ghost homologue of PIK3CA, Activated FGFR1:p-FRS2:GRB2:GAB1:PIK3R1
References, PMID: 11353842

Step 5. FGFR1- and PTPN11- associated PI3K phosphorylates PIP2 to PIP3
Reaction: ATP [cytosol] + PIP2 [plasma membrane] -> ADP [cytosol] + PIP3 [plasma membrane]
Catalysed by: Activated FGFR1:p-FRS2:p-PTPN11:GRB2:GAB1:PI3K [plasma membrane], 1-phosphatidylinositol-4,5-bisphosphate 3-kinase activity (EC 2.7.1.153)
Where:
  Activated FGFR1:p-FRS2:p-PTPN11:GRB2:GAB1:PI3K = complex of Activated FGFR:p-FRS2:p-PTPN11:GRB2:GAB1:PIK3R1, Ghost homologue of PIK3CA
References, PMID: 15863030, 11353842

Participating genes (7): CG13398, CG9701, Pi3K21B, bnl, btl, dos, drk

These steps make up the pathway: PI-3K cascade:FGFR1
Reactome R-DME-5654689

Parent pathway: Downstream signaling of activated FGFR1

References, PMID: 11057895, 15863030, 12558974, 10918587, 12089343